Pathway: Two-component system - Aeromonas bestiarum
KEGG pathway abes02020
Organism: Aeromonas bestiarum (Prokaryotes > Bacteria > other Gammaproteobacteria > Aeromonas)
The steps and any description are KEGG's general ones. This genome's genes are matched to them by orthology.
Class: Environmental Information Processing > Signal transduction

## Interactions and regulation (reference wiring, genes placed by orthology)
* Key: -> activation, -| inhibition, => induced expression, =| repressed expression, --- binding, -+- dissociation, ..> indirect effect, -/- lost interaction, ... state change.
* Orthophosphate is linked to phoR (relation type not given)
* phoR -> phoB (phosphorylation)
* phoB => IU367_07575 [ALP]/IU367_07580 [ALP]
* Nitrate/Nitrite is linked to narQ (relation type not given)
* narQ -> narL (phosphorylation)
* Magnesium cation is linked to IU367_15215 [phoQ] (relation type not given)
* IU367_15215 [phoQ] -> IU367_15210 [phoP] (phosphorylation)
* Polymyxin B is linked to IU367_15215 [phoQ] (relation type not given)
* Potassium cation is linked to envZ (relation type not given)
* envZ -> ompR (phosphorylation)
* D-Glucose 6-phosphate is linked to IU367_07545 [uhpC]/IU367_00160 [uhpC] (relation type not given)
* IU367_07545 [uhpC]/IU367_00160 [uhpC] -> uhpB
* uhpB -> uhpA (phosphorylation)
* uhpA => uhpT
* rstB -> rstA (phosphorylation)
* IU367_00585 [cpxA] -> IU367_00590 [cpxR] (phosphorylation)
* blrB -> blrA (phosphorylation)
* D-Glucose is linked to IU367_06320 [rcsF] (relation type not given)
* csrA => barA
* barA -> uvrY (phosphorylation)
* IU367_10665 [evgS]/IU367_17130 [evgS]/IU367_00335 [evgS] -> IU367_00330 [evgA] (phosphorylation)
* L-Noradrenaline/L-Adrenaline -> IU367_05355 [qseC]
* IU367_05355 [qseC] -> IU367_05360 [qseB] (phosphorylation)
* IU367_05360 [qseB] => flaB/IU367_11150 [fliC]/IU367_13440 [fliC]; IU367_15025 [fliA]; pomA/IU367_12980 [motA]/IU367_15000 [motA]
* Potassium cation -> IU367_00085 [kdpD]
* IU367_00085 [kdpD] -> IU367_00080 [kdpE] (phosphorylation)
* IU367_00080 [kdpE] => kdpA; kdpB; IU367_00090 [kdpC]
* Ubiquinone/Menaquinone/2-Demethylmenaquinone -| arcB
* arcB -> arcA (phosphorylation)
* glnD -> glnB
* glnB -> glnL
* glnL -> glnG (phosphorylation)
* glnG => glnA/IU367_20895 [glnA]
* Nitrogen is linked to glnL (relation type not given)
* IU367_00165 [pgtC] -> IU367_00170 [pgtB]
* IU367_00170 [pgtB] -> IU367_00175 [pgtA] (phosphorylation)
* L-Noradrenaline/L-Adrenaline is linked to IU367_05355 [qseC] (relation type not given)
* IU367_05355 [qseC] -> IU367_20495 [glrK] (indirect effect)
* IU367_20495 [glrK] -> the complex of IU367_20485 [glrR] + IU367_19810 [rpoN] (phosphorylation)
* the complex of IU367_12735 [cheA]/IU367_15010 [cheA]/IU367_16535 [cheA] + IU367_03665 [aer] group (IU367_03665 [aer], IU367_05970 [aer], IU367_08360 [aer], IU367_18560 [aer], IU367_13890 [mcp], IU367_01750 [mcp], IU367_14500 [mcp], IU367_14625 [mcp], IU367_03380 [mcp], IU367_04145 [mcp], IU367_04550 [mcp], IU367_05425 [mcp], IU367_05475 [mcp], IU367_05825 [mcp], IU367_06045 [mcp], IU367_08550 [mcp], IU367_08705 [mcp], IU367_09715 [mcp], IU367_11145 [mcp], IU367_12360 [mcp], IU367_12740 [mcp], IU367_12765 [mcp], IU367_13340 [mcp], IU367_13960 [mcp], IU367_16240 [mcp], IU367_16520 [mcp], IU367_16540 [mcp], IU367_17120 [mcp], IU367_17830 [mcp], IU367_18680 [mcp], IU367_19480 [mcp], IU367_19955 [mcp], IU367_20040 [mcp], IU367_20610 [mcp], IU367_20680 [mcp], IU367_20810 [mcp], IU367_00180 [mcp]) + IU367_12745 [cheW] group (IU367_12745 [cheW], IU367_14980 [cheW], IU367_14985 [cheW], IU367_16545 [cheW]) -> cheY/IU367_12725 [cheY]/IU367_16525 [cheY]; IU367_12755 [cheB]/IU367_15005 [cheB]/IU367_16565 [cheB]; IU367_07300 [cheV] group (IU367_07300 [cheV], IU367_16695 [cheV], IU367_17260 [cheV], IU367_19365 [cheV]) (phosphorylation)
* IU367_12755 [cheB]/IU367_15005 [cheB]/IU367_16565 [cheB] -| IU367_03665 [aer] group (demethylation)
* IU367_07305 [cheR]/IU367_12750 [cheR]/IU367_16555 [cheR] -> IU367_03665 [aer] group (methylation)
* IU367_07390 [flrA] => IU367_07395 [flrB]
* IU367_07395 [flrB] -> IU367_07400 [flrC] (phosphorylation)
* IU367_19810 [rpoN] => IU367_07395 [flrB]
* flgM -| IU367_15025 [fliA]

## Genes
* phoR (IU367_15690): phosphate regulon sensor histidine kinase PhoR [K07636; EC 2.7.13.3]
* phoB (IU367_15695): phosphate regulon transcriptional regulator PhoB [K07657]
* IU367_07575: alkaline phosphatase [K01077; EC 3.1.3.1]
* IU367_07580: alkaline phosphatase [K01077; EC 3.1.3.1]
* pstS (IU367_15685): phosphate ABC transporter substrate-binding protein PstS family protein [K02040]
* IU367_15215: GHKL domain-containing protein [K07637; EC 2.7.13.3]
* IU367_15210: response regulator [K07660]
* envZ (IU367_01160): two-component system sensor histidine kinase EnvZ [K07638; EC 2.7.13.3]
* ompR (IU367_01155): two-component system response regulator OmpR [K07659]
* IU367_00585: HAMP domain-containing protein [K07640; EC 2.7.13.3]
* IU367_00590: response regulator [K07662]
* rstB (IU367_20995): two-component system sensor histidine kinase RstB [K07639; EC 2.7.13.3]
* rstA (IU367_20990): two-component system response regulator RstA [K07661]
* blrB (IU367_21680): beta-lactam sensor histidine kinase BlrB [K07641; EC 2.7.13.3]
* blrA (IU367_21675): beta-lactam response regulator transcription factor BlrA [K07663]
* arnB (IU367_16720): UDP-4-amino-4-deoxy-L-arabinose aminotransferase [K07806; EC 2.6.1.87]
* IU367_06690: copper-binding protein [K07810]
* IU367_06700: efflux RND transporter periplasmic adaptor subunit [K07798]
* IU367_06695: efflux RND transporter permease subunit [K07787]
* IU367_05355: sensor histidine kinase N-terminal domain-containing protein [K07645; EC 2.7.13.3]
* IU367_05360: response regulator [K07666]
* IU367_11150: flagellin [K02406]
* flaB (IU367_13435): flagellin B [K02406]
* IU367_13440: flagellin [K02406]
* IU367_15025: RNA polymerase sigma factor FliA [K02405]
* pomA (IU367_04795): flagellar motor protein PomA [K02556]
* IU367_12980: flagellar motor protein [K02556]
* IU367_15000: flagellar motor protein [K02556]
* IU367_00085: sensor histidine kinase KdpD [K07646; EC 2.7.13.3]
* IU367_00080: response regulator [K07667]
* kdpA (IU367_00100): potassium-transporting ATPase subunit KdpA [K01546]
* kdpB (IU367_00095): potassium-transporting ATPase subunit KdpB [K01547; EC 7.2.2.6]
* IU367_00090: potassium-transporting ATPase subunit C [K01548]
* IU367_20435: NapC/NirT family cytochrome c [K03532]
* torD (IU367_04685): molecular chaperone TorD [K03533]
* arcB (IU367_17145): aerobic respiration two-component sensor histidine kinase ArcB [K07648; EC 2.7.13.3]
* arcA (IU367_06345): two-component system response regulator ArcA [K07773]
* IU367_09735: tripartite tricarboxylate transporter permease [K07793]
* IU367_09740: tripartite tricarboxylate transporter TctB family protein [K07794]
* IU367_09745: tripartite tricarboxylate transporter substrate binding protein [K07795]
* IU367_19235: COX15/CtaA family protein [K02259; EC 1.17.99.9]
* dnaA (IU367_00005): chromosomal replication initiator protein DnaA [K02313]
* mprF (IU367_08350): bifunctional lysylphosphatidylglycerol flippase/synthetase MprF [K14205; EC 2.3.2.3]
* IU367_14550: anaerobic C4-dicarboxylate transporter [K07792]
* IU367_06170: NAD-dependent malic enzyme [K00027; EC 1.1.1.38]
* IU367_15555: NAD-dependent malic enzyme [K00027; EC 1.1.1.38]
* IU367_15755: NAD-dependent malic enzyme [K00027; EC 1.1.1.38]
* IU367_15760: 2-hydroxycarboxylate transporter family protein [K11616]
* narQ (IU367_14060): nitrate/nitrite two-component system sensor histidine kinase NarQ [K07674; EC 2.7.13.3]
* narL (IU367_14065): two-component system response regulator NarL [K07685]
* frdA (IU367_05420): fumarate reductase (quinol) flavoprotein subunit [K00244; EC 1.3.5.1]
* IU367_05415: succinate dehydrogenase/fumarate reductase iron-sulfur subunit [K00245; EC 1.3.5.1]
* IU367_05410: fumarate reductase subunit C [K00246]
* frdD (IU367_05405): fumarate reductase subunit FrdD [K00247]
* IU367_07545: MFS transporter [K07783]
* IU367_00160: MFS transporter [K07783]
* uhpB (IU367_07550): signal transduction histidine-protein kinase/phosphatase UhpB [K07675; EC 2.7.13.3]
* uhpA (IU367_07555): transcriptional regulator UhpA [K07686]
* uhpT (IU367_14815): hexose-6-phosphate:phosphate antiporter [K07784]
* IU367_06320: exopolysaccharide biosynthesis protein [K06080]
* barA (IU367_17660): two-component sensor histidine kinase BarA [K07678; EC 2.7.13.3]
* uvrY (IU367_07740): UvrY/SirA/GacA family response regulator transcription factor [K07689]
* csrA (IU367_02960): carbon storage regulator CsrA [K03563]
* IU367_10665: transporter substrate-binding domain-containing protein [K07679; EC 2.7.13.3]
* IU367_17130: transporter substrate-binding domain-containing protein [K07679; EC 2.7.13.3]
* IU367_00335: transporter substrate-binding domain-containing protein [K07679; EC 2.7.13.3]
* IU367_00330: response regulator transcription factor [K07690]
* glnD (IU367_16110): bifunctional uridylyltransferase/uridylyl-removing protein GlnD [K00990; EC 2.7.7.59]
* glnB (IU367_18240): nitrogen regulatory protein P-II [K04751]
* glnL (IU367_01005): nitrogen regulation protein NR(II) [K07708; EC 2.7.13.3]
* glnG (IU367_01000): nitrogen regulation protein NR(I) [K07712]
* IU367_20895: glutamine synthetase [K01915; EC 6.3.1.2]
* glnA (IU367_01015): glutamate--ammonia ligase [K01915; EC 6.3.1.2]
* IU367_11565: acetyl-CoA C-acyltransferase [K00626; EC 2.3.1.9]
* IU367_00165: ABC transporter substrate-binding protein [K08478]
* IU367_00170: HAMP domain-containing protein [K08475; EC 2.7.13.3]
* IU367_00175: sigma-54-dependent Fis family transcriptional regulator [K08476]
* IU367_05750: dicarboxylate/amino acid:cation symporter [K11103]
* IU367_19810: RNA polymerase factor sigma-54 [K03092]
* IU367_20495: HAMP domain-containing histidine kinase [K07711; EC 2.7.13.3]
* IU367_20485: sigma 54-interacting transcriptional regulator [K07715]
* hybO (IU367_12720): hydrogenase 2 small subunit [K06282; EC 1.12.99.6]
* hybC (IU367_12705): hydrogenase 2 large subunit [K06281; EC 1.12.99.6]
* IU367_07305: protein-glutamate O-methyltransferase [K00575; EC 2.1.1.80]
* IU367_12750: protein-glutamate O-methyltransferase CheR [K00575; EC 2.1.1.80]
* IU367_16555: protein-glutamate O-methyltransferase CheR [K00575; EC 2.1.1.80]
* IU367_13890: methyl-accepting chemotaxis protein [K03406]
* IU367_01750: PAS domain S-box protein [K03406]
* IU367_14500: methyl-accepting chemotaxis protein [K03406]
* IU367_14625: methyl-accepting chemotaxis protein [K03406]
* IU367_03380: methyl-accepting chemotaxis protein [K03406]
* IU367_04145: methyl-accepting chemotaxis protein [K03406]
* IU367_04550: methyl-accepting chemotaxis protein [K03406]
* IU367_05425: methyl-accepting chemotaxis protein [K03406]
* IU367_05475: methyl-accepting chemotaxis protein [K03406]
* IU367_05825: methyl-accepting chemotaxis protein [K03406]
* IU367_06045: PAS domain-containing methyl-accepting chemotaxis protein [K03406]
* IU367_08550: PAS domain-containing methyl-accepting chemotaxis protein [K03406]
* IU367_08705: methyl-accepting chemotaxis protein [K03406]
* IU367_09715: cache domain-containing protein [K03406]
* IU367_11145: methyl-accepting chemotaxis protein [K03406]
* IU367_12360: HAMP domain-containing protein [K03406]
* IU367_12740: MCP four helix bundle domain-containing protein [K03406]
* IU367_12765: methyl-accepting chemotaxis protein [K03406]
* IU367_13340: methyl-accepting chemotaxis protein [K03406]
* IU367_13960: methyl-accepting chemotaxis protein [K03406]
* IU367_16240: methyl-accepting chemotaxis protein [K03406]
* IU367_16520: chemotaxis protein [K03406]
* IU367_16540: MCP four helix bundle domain-containing protein [K03406]
* IU367_17120: methyl-accepting chemotaxis protein [K03406]
* IU367_17830: methyl-accepting chemotaxis protein [K03406]
* IU367_18680: cache domain-containing protein [K03406]
* IU367_19480: methyl-accepting chemotaxis protein [K03406]
* IU367_19955: methyl-accepting chemotaxis protein [K03406]
* IU367_20040: methyl-accepting chemotaxis protein [K03406]
* IU367_20610: methyl-accepting chemotaxis protein [K03406]
* IU367_20680: methyl-accepting chemotaxis protein [K03406]
* IU367_20810: methyl-accepting chemotaxis protein [K03406]
* IU367_00180: methyl-accepting chemotaxis protein [K03406]
* IU367_03665: methyl-accepting chemotaxis protein [K03776]
* IU367_05970: methyl-accepting chemotaxis protein [K03776]
* IU367_08360: PAS domain-containing protein [K03776]
* IU367_18560: methyl-accepting chemotaxis protein [K03776]
* IU367_12745: chemotaxis protein CheW [K03408]
* IU367_14980: chemotaxis protein CheW [K03408]
* IU367_14985: chemotaxis protein CheW [K03408]
* IU367_16545: chemotaxis protein CheW [K03408]
* IU367_12735: chemotaxis protein CheA [K03407; EC 2.7.13.3]
* IU367_15010: chemotaxis protein CheA [K03407; EC 2.7.13.3]
* IU367_16535: chemotaxis protein CheA [K03407; EC 2.7.13.3]
* IU367_12725: response regulator [K03413]
* cheY (IU367_15020): chemotaxis response regulator CheY [K03413]
* IU367_16525: response regulator [K03413]
* IU367_12755: chemotaxis response regulator protein-glutamate methylesterase [K03412; EC 3.1.1.61, 3.5.1.44]
* IU367_15005: chemotaxis response regulator protein-glutamate methylesterase [K03412; EC 3.1.1.61, 3.5.1.44]
* IU367_16565: chemotaxis response regulator protein-glutamate methylesterase [K03412; EC 3.1.1.61, 3.5.1.44]
* IU367_07300: chemotaxis protein CheV [K03415]
* IU367_16695: chemotaxis protein CheV [K03415]
* IU367_17260: chemotaxis protein CheV [K03415]
* IU367_19365: chemotaxis protein CheV [K03415]
* IU367_03730: TetR/AcrR family transcriptional regulator [K10913]
* IU367_07390: sigma-54-dependent Fis family transcriptional regulator [K10941]
* IU367_07395: sensor histidine kinase [K10942; EC 2.7.13.3]
* IU367_07400: sigma-54-dependent Fis family transcriptional regulator [K10943]
* crp (IU367_16775): cAMP-activated global transcriptional regulator CRP [K10914]
* glsB (IU367_17210): glutaminase B [K01425; EC 3.5.1.2]
* petA (IU367_19710): ubiquinol-cytochrome c reductase iron-sulfur subunit [K00411; EC 7.1.1.8]
* IU367_19705: cytochrome bc complex cytochrome b subunit [K00412]
* IU367_19700: cytochrome c1 [K00413]
* ccoN (IU367_10790): cytochrome-c oxidase, cbb3-type subunit I [K00404; EC 7.1.1.9]
* ccoO (IU367_10785): cytochrome-c oxidase, cbb3-type subunit II [K00405]
* IU367_10780: CcoQ/FixQ family Cbb3-type cytochrome c oxidase assembly chaperone [K00407]
* ccoP (IU367_10775): cytochrome-c oxidase, cbb3-type subunit III [K00406]
* cydA (IU367_03295): cytochrome ubiquinol oxidase subunit I [K00425; EC 7.1.1.7]
* IU367_13775: cytochrome ubiquinol oxidase subunit I [K00425; EC 7.1.1.7]
* cydB (IU367_03300): cytochrome d ubiquinol oxidase subunit II [K00426; EC 7.1.1.7]
* cydB (IU367_13770): cytochrome d ubiquinol oxidase subunit II [K00426; EC 7.1.1.7]
* cydX (IU367_03305): cytochrome bd-I oxidase subunit CydX [K00424; EC 7.1.1.7]
* cydX (IU367_13765): cytochrome bd-I oxidase subunit CydX [K00424; EC 7.1.1.7]
* IU367_15195: type I secretion system permease/ATPase [K12530]
* IU367_15200: HlyD family type I secretion periplasmic adaptor subunit [K12532]
* IU367_15205: type I secretion system permease/ATPase [K12531]
* tolC (IU367_02705): outer membrane channel protein TolC [K12340]
* IU367_07120: polysaccharide export protein [K01991]
* IU367_07125: protein tyrosine phosphatase [K25307; EC 3.1.3.48]
* IU367_07130: polysaccharide biosynthesis tyrosine autokinase [K16692; EC 2.7.10.3]
* wecB (IU367_07035): UDP-N-acetylglucosamine 2-epimerase (non-hydrolyzing) [K01791; EC 5.1.3.14]
* IU367_14075: response regulator [K20974; EC 2.7.13.3]
* flgM (IU367_07290): flagellar biosynthesis anti-sigma factor FlgM [K02398]
